Wnt signaling pathway - Macaca fascicularis (crab-eating macaque)
KEGG pathway mcf04310
Organism: Macaca fascicularis (crab-eating macaque) (Eukaryotes > Animals > Mammals > Primates)
Projected from a reference pathway through KEGG orthologs, so not all of it need apply to this organism.
Class: Environmental Information Processing > Signal transduction

Wnt proteins are secreted morphogens that are required for basic developmental processes, such as cell-fate specification, progenitor-cell proliferation and the control of asymmetric cell division, in many different species and organs. There are at least three different Wnt pathways: the canonical pathway, the planar cell polarity (PCP) pathway and the Wnt/Ca2+ pathway. In the canonical Wnt pathway, the major effect of Wnt ligand binding to its receptor is the stabilization of cytoplasmic beta-catenin through inhibition of the bea-catenin degradation complex. Beta-catenin is then free to enter the nucleus and activate Wnt-regulated genes through its interaction with TCF (T-cell factor) family transcription factors and concomitant recruitment of coactivators. Planar cell polarity (PCP) signaling leads to the activation of the small GTPases RHOA (RAS homologue gene-family member A) and RAC1, which activate the stress kinase JNK (Jun N-terminal kinase) and ROCK (RHO-associated coiled-coil-containing protein kinase 1) and leads to remodelling of the cytoskeleton and changes in cell adhesion and motility. WNT-Ca2+ signalling is mediated through G proteins and phospholipases and leads to transient increases in cytoplasmic free calcium that subsequently activate the kinase PKC (protein kinase C) and CAMKII (calcium calmodulin mediated kinase II) and the phosphatase calcineurin.

Interactions and regulation (reference wiring, genes placed by orthology)
- Key: -> activation, -| inhibition, => induced expression, =| repressed expression, --- binding, -+- dissociation, ..> indirect effect, -/- lost interaction, ... state change.
- RSPO1 group (RSPO1, RSPO2, RSPO3, RSPO4) is linked to LGR4/LGR5/LGR6 (relation type not given)
- RSPO1 group -| RNF43; ZNRF3
- ZNRF3 -| FZD2 group (FZD2, FZD3, FZD4, FZD8, FZD5, FZD6, FZD1, FZD7, FZD10, FZD9)
- FZD2 group ..> DVL3/DVL1/DVL2
- DVL3/DVL1/DVL2 -| GSK3B
- DVL3/DVL1/DVL2 --- CSNK2A2/CSNK2A1/CSNK2B
- GSK3B --- FRAT1/FRAT2
- GSK3B -| CTNNB1 (phosphorylation)
- FRAT1/FRAT2 --- DVL3/DVL1/DVL2
- CTNNB1 -> TCF7 group (TCF7, TCF7L1, TCF7L2, LEF1)
- TCF7 group => MYC; JUN; FOSL1; CCND1/CCND2/CCND3; PPARD; MMP7
- RNF43 -| FZD2 group
- PORCN -> WNT2 group (WNT2, WNT2B, WNT3, WNT3A, WNT4, WNT5B, WNT5A, WNT6, WNT7B, WNT7A, WNT8A, WNT8B, WNT9A, WNT9B, WNT10B, WNT10A, WNT11, WNT16, WNT1)
- WNT2 group -> FZD2 group; LRP6/LRP5
- LRP6/LRP5 --- FZD2 group
- CER1 -| WNT2 group
- NOTUM -| WNT2 group
- SERPINF1 -| LRP6/LRP5
- SFRP1 group (SFRP1, SFRP2, FRZB, SFRP4, SFRP5) -| WNT2 group; FZD2 group
- CXXC4 -| DVL3/DVL1/DVL2
- PRKACB/PRKACG/PRKACA --- PSEN1
- PRKACB/PRKACG/PRKACA -| GSK3B
- PRKACB/PRKACG/PRKACA phosphorylates CTNNB1
- PSEN1 -> CTNNB1
- CSNK1A1/CSNK1A1L --- AXIN1/AXIN2; CTNNB1
- AXIN1/AXIN2 --- CSNK1E; DVL3/DVL1/DVL2; GSK3B; APC2/APC; CTNNB1
- APC2/APC --- CTNNB1; DVL3/DVL1/DVL2
- LZTS2 -| CTNNB1
- MAP3K7 phosphorylates NLK
- NLK -| TCF7 group (phosphorylation)
- CHD8 -| CTNNB1
- RUVBL1 --- TCF7 group; CTNNB1
- SMAD4 -> TCF7 group
- EP300/CREBBP --- TCF7 group
- WIF1 -| WNT2 group
- DKK4/DKK1/DKK2 -| LRP6/LRP5
- SOST -| LRP6/LRP5
- BAMBI -> LRP6/LRP5; FZD2 group (binding/association)
- BAMBI -> DVL3/DVL1/DVL2
- APCDD1L/APCDD1 -| WNT2 group; LRP6/LRP5
- NKD2/NKD1 -> DVL3/DVL1/DVL2
- NKD2/NKD1 -| DVL3/DVL1/DVL2
- DVL3/DVL1/DVL2 ..> RAC1 group (RAC1, RAC2, RAC3, 102134837 [RAC1])
- DVL3/DVL1/DVL2 --- VANGL1/VANGL2; PRICKLE3 group (PRICKLE3, PRICKLE2, PRICKLE1, PRICKLE4)
- PRICKLE3 group --- VANGL1/VANGL2
- RAC1 group -> MAPK9/MAPK10/MAPK8
- SENP2 -| DVL3/DVL1/DVL2
- TP53 ..> SIAH1/102147140 [SIAH1]
- SIAH1/102147140 [SIAH1] --- CACYBP/102142027 [CACYBP]; CTNNB1
- CACYBP/102142027 [CACYBP] --- SKP1/102119803 [SKP1]/123569073 [SKP1]
- SKP1/102119803 [SKP1]/123569073 [SKP1] --- TBL1X/TBL1XR1/TBL1Y
- TBL1X/TBL1XR1/TBL1Y --- APC2/APC
- TBL1X/TBL1XR1/TBL1Y ubiquitinates CTNNB1
- APC2/APC --- SKP1/102119803 [SKP1]/123569073 [SKP1]
- BTRC/FBXW11 ubiquitinates CTNNB1
- BTRC/FBXW11 --- SKP1/102119803 [SKP1]/123569073 [SKP1]
- SKP1/102119803 [SKP1]/123569073 [SKP1] --- CUL1
- CUL1 --- RBX1
- CTNNBIP1 -| CTNNB1
- MCC -| CCAR2
- CCAR2 -| SIRT1
- SIRT1 -| CTNNB1
- SOX17 -| TCF7 group
- CTBP2/CTBP1/102127640 [CTBP] -| TCF7 group
- TLE7 group (TLE7, TLE6, TLE2, TLE3, TLE1, 102136791 [GRO]) -| TCF7 group
- CTNND2 -| TCF7 group
- RHOA ..> MAPK9/MAPK10/MAPK8
- RHOA -+- DAAM2/DAAM1
- RHOA -> ROCK2
- DAAM2/DAAM1 --- DVL3/DVL1/DVL2
- WNT11 -> FZD2 group
- FZD2 group --- GPC4; ROR1/ROR2; RYK
- INVS --- DVL3/DVL1/DVL2
- WNT5B/WNT5A -> FZD2 group
- FZD2 group ..> PLCB4 group (PLCB4, PLCB3, PLCB2, PLCB1)
- PLCB4 group is linked to CAMK2G group (CAMK2G, CAMK2D, CAMK2B, CAMK2A), PPP3CB group (PPP3CB, PPP3CC, PPP3CA, PPP3R2, PPP3R1) and PRKCA/PRKCB/PRKCG via Calcium cation
- PPP3CB group dephosphorylates NFATC1 group (NFATC1, NFATC2, NFATC3, NFATC4)

Genes
- PORCN (102125855): protein-serine O-palmitoleoyltransferase porcupine isoform X3 [K00181; EC 2.3.1.250]
- WNT2 (102129174): protein Wnt-2 isoform X1 [K00182]
- WNT2B (102130917): protein Wnt-2b [K00182]
- WNT3 (102129654): proto-oncogene Wnt-3 isoform X1 [K00312]
- WNT3A (102131688): protein Wnt-3a isoform X1 [K00312]
- WNT4 (102143058): protein Wnt-4 isoform X1 [K00408]
- WNT5B (102129552): protein Wnt-5b isoform X1 [K00444]
- WNT5A (102146380): protein Wnt-5a isoform X1 [K00444]
- WNT6 (102132660): protein Wnt-6 [K00445]
- WNT7B (102135636): protein Wnt-7b isoform X2 [K00572]
- WNT7A (102137321): protein Wnt-7a isoform X1 [K00572]
- WNT8A (102120527): protein Wnt-8a isoform X1 [K00714]
- WNT8B (102121324): protein Wnt-8b [K00714]
- WNT9A (101867270): protein Wnt-9a isoform X1 [K01064]
- WNT9B (102130297): protein Wnt-9b [K01064]
- WNT10B (102121241): protein Wnt-10b isoform X2 [K01357]
- WNT10A (102133672): protein Wnt-10a [K01357]
- WNT11 (102130649): protein Wnt-11 isoform X2 [K01384]
- MMP7 (102139796): matrilysin [K01397; EC 3.4.24.23]
- WNT16 (102142460): protein Wnt-16 [K01558]
- CER1 (102142399): cerberus 1 [K01645]
- WIF1 (102115221): WNT inhibitory factor 1 [K01691]
- APC2 (102123489): adenomatous polyposis coli protein 2 isoform X3 [K02085]
- APC (102126553): adenomatous polyposis coli protein isoform X7 [K02085]
- CTNNB1 (102146984): catenin beta-1 isoform X1 [K02105]
- AXIN1 (102142970): axin-1 isoform X1 [K02157]
- DKK4 (102115952): dickkopf-related protein 4 [K02165]
- DKK1 (102123735): dickkopf-related protein 1 [K02165]
- DKK2 (102134478): dickkopf-related protein 2 [K02165]
- SFRP1 (102133214): secreted frizzled-related protein 1 [K02166]
- SFRP2 (102147309): secreted frizzled-related protein 2 [K02176]
- SFRP4 (102132879): secreted frizzled-related protein 4 [K02185]
- SFRP5 (102131589): secreted frizzled-related protein 5 [K02222]
- FZD2 (102121830): frizzled-2 [K02235]
- FZD3 (102115052): frizzled-3 isoform X2 [K02329]
- DVL3 (102130032): segment polarity protein dishevelled homolog DVL-3 isoform X1 [K02353]
- DVL1 (102138928): segment polarity protein dishevelled homolog DVL-1 isoform X2 [K02353]
- DVL2 (102143975): segment polarity protein dishevelled homolog DVL-2 isoform X1 [K02353]
- FZD4 (102134081): frizzled-4 isoform X2 [K02354]
- FZD8 (102129777): frizzled-8 [K02375]
- FZD5 (102143139): frizzled-5 [K02375]
- FZD6 (102131578): frizzled-6 isoform X1 [K02376]
- FZD1 (102123369): frizzled-1 [K02432]
- FZD7 (102128172): frizzled-7 [K02432]
- TCF7 (102142248): LOW QUALITY PROTEIN: transcription factor 7 [K02620]
- PRKCA (102135875): protein kinase C alpha type isoform X2 [K02677; EC 2.7.11.13]
- FZD10 (102127626): frizzled-10 [K02842]
- FZD9 (102142058): frizzled-9 [K02842]
- LRP6 (102144265): low-density lipoprotein receptor-related protein 6 isoform X1 [K03068]
- LRP5 (102145061): low-density lipoprotein receptor-related protein 5 isoform X6 [K03068]
- FRAT1 (102117805): proto-oncogene FRAT1 [K03069]
- GSK3B (102133756): glycogen synthase kinase-3 beta isoform X1 [K03083; EC 2.7.11.26]
- 102119803: S-phase kinase-associated protein 1-like isoform X1 [K03094]
- SKP1 (102142637): S-phase kinase-associated protein 1 isoform X2 [K03094]
- 123569073: S-phase kinase-associated protein 1-like [K03094]
- FRAT2 (102118171): GSK-3-binding protein FRAT2 [K03096]
- CSNK2A2 (101865560): casein kinase II subunit alpha' isoform X2 [K03097; EC 2.7.11.1]
- CSNK2A1 (102125825): casein kinase II subunit alpha isoform X2 [K03097; EC 2.7.11.1]
- CSNK2B (102125227): casein kinase II subunit beta isoform X1 [K03115]
- WNT1 (102120871): proto-oncogene Wnt-1 [K03209]
- NKD2 (102115145): naked cuticle [K03213]
- NKD1 (102128009): naked cuticle [K03213]
- CXXC4 (102121275): CXXC-type zinc finger protein 4 [K03344]
- SENP2 (102121205): sentrin-specific protease 2 isoform X1 [K03345; EC 3.4.22.68]
- CUL1 (101867010): cullin-1 isoform X1 [K03347]
- BTRC (102136827): F-box/WD repeat-containing protein 1A isoform X3 [K03362]
- FBXW11 (102143687): F-box/WD repeat-containing protein 11 isoform X1 [K03362]
- RBX1 (102132483): E3 ubiquitin-protein ligase RBX1 isoform X1 [K03868; EC 2.3.2.32]
- LGR5 (102120216): leucine-rich repeat-containing G-protein coupled receptor 5 isoform X1 [K04308]
- LGR4 (102119503): leucine-rich repeat-containing G-protein coupled receptor 4 isoform X1 [K04309]
- PRKACB (101926461): cAMP-dependent protein kinase catalytic subunit beta isoform X3 [K04345; EC 2.7.11.11]
- PRKACG (102117414): cAMP-dependent protein kinase catalytic subunit gamma [K04345; EC 2.7.11.11]
- PRKACA (102142443): cAMP-dependent protein kinase catalytic subunit alpha [K04345; EC 2.7.11.11]
- PPP3CB (101866070): serine/threonine-protein phosphatase 2B catalytic subunit beta isoform isoform X1 [K04348; EC 3.1.3.16]
- PPP3CC (101926738): serine/threonine-protein phosphatase 2B catalytic subunit gamma isoform isoform X1 [K04348; EC 3.1.3.16]
- PPP3CA (102134477): protein phosphatase 3 catalytic subunit alpha isoform X1 [K04348; EC 3.1.3.16]
- MYC (102127966): myc proto-oncogene protein [K04377]
- AXIN2 (102129656): axin-2 isoform X2 [K04385]
- RAC1 (101866593): ras-related C3 botulinum toxin substrate 1 isoform X2 [K04392]
- 102134837: ras-related C3 botulinum toxin substrate 1-like [K04392]
- MAP3K7 (102140498): mitogen-activated protein kinase kinase kinase 7 isoform X1 [K04427; EC 2.7.11.25]
- MAPK9 (102118497): mitogen-activated protein kinase 9 isoform X1 [K04440; EC 2.7.11.24]
- MAPK10 (102121272): mitogen-activated protein kinase 10 isoform X1 [K04440; EC 2.7.11.24]
- MAPK8 (102126339): mitogen-activated protein kinase 8 isoform X2 [K04440; EC 2.7.11.24]
- NFATC1 (102133233): nuclear factor of activated T-cells, cytoplasmic 1 isoform X1 [K04446]
- JUN (102126446): transcription factor Jun [K04448]
- TP53 (102135998): cellular tumor antigen P53 [K04451]
- NLK (101865361): serine/threonine-protein kinase NLK isoform X1 [K04468; EC 2.7.11.24]
- TCF7L1 (102125513): transcription factor 7-like 1 isoform X2 [K04490]
- TCF7L2 (102116470): transcription factor 7-like 2 isoform X1 [K04491]
- LEF1 (101925349): lymphoid enhancer-binding factor 1 isoform X2 [K04492]
- CTNNBIP1 (102142676): beta-catenin-interacting protein 1 (inhibitor of beta-catenin and Tcf-4) [K04493]
- CHD8 (102142141): chromodomain helicase DNA binding protein 8 [K04494; EC 5.6.2.-]
- SOX17 (101925698): transcription factor SOX-17 [K04495]
- CTBP2 (102117103): C-terminal-binding protein 2 isoform X4 [K04496; EC 1.1.1.428]
- CTBP1 (102121365): C-terminal-binding protein 1 isoform X1 [K04496; EC 1.1.1.428]
- 102127640: LOW QUALITY PROTEIN: C-terminal-binding protein 2-like [K04496; EC 1.1.1.428]
- TLE7 (102118082): transducin-like enhancer protein 7 [K04497]
- TLE6 (102121590): transducin-like enhancer protein 6 isoform X3 [K04497]
- TLE2 (102133378): transducin-like enhancer protein 2 isoform X2 [K04497]
- 102136791: groucho [K04497]
- TLE3 (102137529): transducin-like enhancer protein 3 isoform X1 [K04497]
- TLE1 (102143316): transducin-like enhancer protein 1 isoform X4 [K04497]
- EP300 (102131731): histone acetyltransferase p300 isoform X2 [K04498; EC 2.3.1.48]
- CREBBP (102135037): CREB-binding protein isoform X2 [K04498; EC 2.3.1.48]
- RUVBL1 (102116128): RuvB-like 1 isoform X2 [K04499; EC 5.6.2.4]
- SMAD4 (102142438): mothers against decapentaplegic homolog 4 isoform X1 [K04501]
- FOSL1 (102115392): fos-related antigen 1 isoform X1 [K04502]
- CCND1 (102135329): G1/S-specific cyclin-D1 [K04503]
- PPARD (102125360): peroxisome proliferator-activated receptor delta isoform X2 [K04504]
- PSEN1 (102138674): presenilin-1 isoform X1 [K04505; EC 3.4.23.-]
- SIAH1 (102143770): E3 ubiquitin-protein ligase SIAH1 isoform X4 [K04506; EC 2.3.2.27]
- 102147140: E3 ubiquitin-protein ligase SIAH1-like [K04506; EC 2.3.2.27]
- CACYBP (101867292): calcyclin binding protein [K04507]
- 102142027: calcyclin binding protein [K04507]
- TBL1X (101866537): transducin (beta)-like 1 [K04508]
- TBL1XR1 (102116467): transducin (beta)-like 1 [K04508]
- TBL1Y (141409537): transducin (beta)-like 1 [K04508]
- VANGL1 (102130793): vang-like [K04510]
- VANGL2 (102139808): vang-like [K04510]
- PRICKLE3 (102118585): prickle [K04511]
- PRICKLE2 (102129030): prickle [K04511]
- PRICKLE1 (102134323): prickle [K04511]
- PRICKLE4 (123566752): prickle [K04511]
- DAAM2 (102144285): disheveled-associated activator of morphogenesis 2 [K04512]
- DAAM1 (102145961): disheveled-associated activator of morphogenesis 1 isoform X1 [K04512]
- RHOA (101865630): transforming protein RhoA [K04513]
- CAMK2G (101865637): calcium/calmodulin-dependent protein kinase type II subunit gamma isoform X1 [K04515; EC 2.7.11.17]
- CAMK2D (101866326): calcium/calmodulin-dependent protein kinase type II subunit delta isoform X1 [K04515; EC 2.7.11.17]
- CAMK2B (101926613): calcium/calmodulin-dependent protein kinase type II subunit beta isoform X1 [K04515; EC 2.7.11.17]
- CAMK2A (102126681): calcium/calmodulin-dependent protein kinase type II subunit alpha isoform X1 [K04515; EC 2.7.11.17]
- CELSR1 (102133629): cadherin EGF LAG seven-pass G-type receptor 1 isoform X1 [K04600]
- CELSR2 (102125299): LOW QUALITY PROTEIN: cadherin EGF LAG seven-pass G-type receptor 2 [K04601]
- CELSR3 (102118794): cadherin EGF LAG seven-pass G-type receptor 3 isoform X4 [K04602]
- ROR1 (102128489): inactive tyrosine-protein kinase transmembrane receptor ROR1 isoform X1 [K05122; EC 2.7.10.1]
- ROR2 (102118636): tyrosine-protein kinase transmembrane receptor ROR2 isoform X1 [K05123; EC 2.7.10.1]
- RYK (101925454): tyrosine-protein kinase RYK isoform X1 [K05128; EC 2.7.10.1]
- PLCB4 (101925220): 1-phosphatidylinositol 4,5-bisphosphate phosphodiesterase beta-4 isoform X2 [K05858; EC 3.1.4.11]
- PLCB3 (102123165): 1-phosphatidylinositol 4,5-bisphosphate phosphodiesterase beta-3 [K05858; EC 3.1.4.11]
- PLCB2 (102136896): 1-phosphatidylinositol 4,5-bisphosphate phosphodiesterase beta-2 isoform X1 [K05858; EC 3.1.4.11]
- PLCB1 (102140615): 1-phosphatidylinositol 4,5-bisphosphate phosphodiesterase beta-1 isoform X1 [K05858; EC 3.1.4.11]
- PPP3R2 (101866439): calcineurin subunit B type 2 [K06268]
- PPP3R1 (102137250): calcineurin subunit B type 1 isoform X1 [K06268]
- RAC2 (102137056): ras-related C3 botulinum toxin substrate 2 [K07860]
- RAC3 (102143597): ras-related C3 botulinum toxin substrate 3 isoform X1 [K07861]
- GPC4 (102136988): glypican 4 [K08110]
- LGR6 (102118008): leucine-rich repeat-containing G-protein coupled receptor 6 isoform X1 [K08399]
- CSNK1A1 (102118238): casein kinase I isoform X2 [K08957; EC 2.7.11.1]
- CSNK1A1L (102140841): casein kinase I [K08957; EC 2.7.11.1]
- CSNK1E (102144252): casein kinase I isoform X1 [K08960; EC 2.7.11.1]
- CCND2 (102119572): G1/S-specific cyclin-D2 isoform X1 [K10151]
- CCND3 (101865999): G1/S-specific cyclin-D3 isoform X1 [K10152]
- BAMBI (102119925): BMP and activin membrane-bound inhibitor homolog isoform X2 [K10162]
- SIRT1 (102134009): NAD-dependent protein deacetylase sirtuin-1 isoform X1 [K11411; EC 2.3.1.286]
- RNF43 (101925669): E3 ubiquitin-protein ligase RNF43 isoform X1 [K15694; EC 2.3.2.27]
- ZNRF3 (102120575): E3 ubiquitin-protein ligase ZNRF3 isoform X1 [K16273; EC 2.3.2.27]
- SOST (102130808): sclerostin [K16834]
- NFATC2 (102136960): nuclear factor of activated T-cells, cytoplasmic 2 isoform X1 [K17332]
- NFATC3 (102136724): nuclear factor of activated T-cells, cytoplasmic 3 isoform X1 [K17333]
- NFATC4 (102125274): nuclear factor of activated T-cells, cytoplasmic 4 isoform X2 [K17334]
- ROCK2 (102133054): rho-associated protein kinase 2 isoform X3 [K17388; EC 2.7.11.39]
- RSPO1 (102122369): R-spondin 1 [K19471]
- SERPINF1 (102117417): pigment epithelium-derived factor isoform X1 [K19614]
- INVS (102136115): inversin [K19626]
- PRKCB (102116992): protein kinase C beta type isoform X1 [K19662; EC 2.7.11.13]
- PRKCG (101865773): protein kinase C gamma type [K19663; EC 2.7.11.13]
- NOTUM (102143986): palmitoleoyl-protein carboxylesterase NOTUM isoform X1 [K19882; EC 3.1.1.98]
- ANKRD6 (102119219): ankyrin repeat domain-containing protein 6 [K21435]
- CCN4 (102125044): CCN family member 4 isoform X1 [K22471]
- RSPO2 (102125041): R-spondin 2 [K23097]
- RSPO3 (102132009): R-spondin 3 [K23098]
- RSPO4 (123567130): R-spondin 4 [K23099]
- CBY1 (102137443): protein chibby 1 [K23402]
- CTNND2 (102117385): catenin delta-2 [K23491]
- SMAD3 (102146086): mothers against decapentaplegic homolog 3 isoform X2 [K23605]
- FRZB (101866479): secreted frizzled-related protein 3 [K25481]
- CCDC88C (102140698): protein Daple [K25811]
- APCDD1L (102126501): protein APCDD1 [K25812]
- APCDD1 (102133496): protein APCDD1 [K25812]
- CCAR2 (102130538): cell cycle and apoptosis regulator protein 2 isoform X1 [K25816]
- LZTS2 (101925981): leucine zipper putative tumor suppressor 2 [K26471]
- MCC (102133571): colorectal mutant cancer protein [K26734]
